A KEGG organism pathway
Organism: Hirschia baltica (Prokaryotes > Bacteria > Alphaproteobacteria > Hirschia)
The steps and any description are KEGG's general ones. This genome's genes are matched to them by orthology.

[Genes]
  Hbal_R0011: tRNA-Met [K14230]
  Hbal_R0035: tRNA-Met [K14230]
  Hbal_R0041: tRNA-Met [K14230]
  Hbal_R0042: tRNA-Met [K14230]
  Hbal_3126: chaperone protein DnaK [K04043]
  Hbal_0963: chaperonin GroEL [K04077; EC 5.6.1.7]

The pathway described above: Integrated stress response (ISR) signaling pathway - Hirschia baltica
KEGG pathway hba04156
Class: Cellular Processes > Cell growth and death
